Purine metabolism - Macrococcus epidermidis
KEGG pathway mepi00230
Organism: Macrococcus epidermidis (Prokaryotes > Bacteria > Bacilli > Macrococcus)
Derived from the reference map by orthology, which does not show that the pathway is active here.
Only part of this genome's gene assignments is listed here.
Class: Metabolism > Nucleotide metabolism

De novo purine biosynthesis, PRPP + glutamine => IMP (module M00048, complete in this genome):
1. 5-Phospho-alpha-D-ribose 1-diphosphate + L-Glutamine => 5-Phosphoribosylamine. 5-Phosphoribosylamine + Diphosphate + L-Glutamate <=> L-Glutamine + 5-Phospho-alpha-D-ribose 1-diphosphate + H2O (R01072, EC 2.4.2.14). Catalysed by amidophosphoribosyltransferase: KFV12_04980.
2. 5-Phosphoribosylamine => 5'-Phosphoribosylglycinamide. ATP + 5-Phosphoribosylamine + Glycine <=> ADP + Orthophosphate + 5'-Phosphoribosylglycinamide (R04144, EC 6.3.4.13). Catalysed by phosphoribosylamine---glycine ligase: KFV12_05000.
3. 5'-Phosphoribosylglycinamide => 5'-Phosphoribosyl-N-formylglycinamide. 10-Formyltetrahydrofolate + 5'-Phosphoribosylglycinamide <=> Tetrahydrofolate + 5'-Phosphoribosyl-N-formylglycinamide (R04325, EC 2.1.2.2). Catalysed by phosphoribosylglycinamide formyltransferase 1: purN (KFV12_04990).
4. 5'-Phosphoribosyl-N-formylglycinamide => 2-(Formamido)-N1-(5'-phosphoribosyl)acetamidine. ATP + 5'-Phosphoribosyl-N-formylglycinamide + L-Glutamine + H2O <=> ADP + Orthophosphate + 2-(Formamido)-N1-(5'-phosphoribosyl)acetamidine + L-Glutamate (R04463, EC 6.3.5.3). Catalysed by phosphoribosylformylglycinamidine synthase subunit PurS: purS (KFV12_04965); phosphoribosylformylglycinamidine synthase subunit PurQ / glutaminase: purQ (KFV12_04970); phosphoribosylformylglycinamidine synthase subunit PurL: purL (KFV12_04975).
5. 2-(Formamido)-N1-(5'-phosphoribosyl)acetamidine => Aminoimidazole ribotide. ATP + 2-(Formamido)-N1-(5'-phosphoribosyl)acetamidine <=> ADP + Orthophosphate + Aminoimidazole ribotide (R04208, EC 6.3.3.1). Catalysed by phosphoribosylformylglycinamidine cyclo-ligase: KFV12_04985.
6. Aminoimidazole ribotide => 5-Carboxyamino-1-(5-phospho-D-ribosyl)imidazole. ATP + Aminoimidazole ribotide + HCO3- <=> ADP + Orthophosphate + 5-Carboxyamino-1-(5-phospho-D-ribosyl)imidazole (R07404, EC 6.3.4.18). Catalysed by 5-(carboxyamino)imidazole ribonucleotide synthase: purK (KFV12_04955).
7. 5-Carboxyamino-1-(5-phospho-D-ribosyl)imidazole <=> 1-(5-Phospho-D-ribosyl)-5-amino-4-imidazolecarboxylate (R07405, EC 5.4.99.18). Catalysed by 5-(carboxyamino)imidazole ribonucleotide mutase: purE (KFV12_04950).
8. 1-(5-Phospho-D-ribosyl)-5-amino-4-imidazolecarboxylate <=> 1-(5'-Phosphoribosyl)-5-amino-4-(N-succinocarboxamide)-imidazole. ATP + 1-(5-Phospho-D-ribosyl)-5-amino-4-imidazolecarboxylate + L-Aspartate <=> ADP + Orthophosphate + 1-(5'-Phosphoribosyl)-5-amino-4-(N-succinocarboxamide)-imidazole (R04591, EC 6.3.2.6). Catalysed by phosphoribosylaminoimidazole-succinocarboxamide synthase: KFV12_04960.
9. 1-(5'-Phosphoribosyl)-5-amino-4-(N-succinocarboxamide)-imidazole <=> 1-(5'-Phosphoribosyl)-5-amino-4-imidazolecarboxamide. 1-(5'-Phosphoribosyl)-5-amino-4-(N-succinocarboxamide)-imidazole <=> Fumarate + 1-(5'-Phosphoribosyl)-5-amino-4-imidazolecarboxamide (R04559, EC 4.3.2.2). Catalysed by adenylosuccinate lyase: purB (KFV12_10960).
10. 1-(5'-Phosphoribosyl)-5-amino-4-imidazolecarboxamide => 1-(5'-Phosphoribosyl)-5-formamido-4-imidazolecarboxamide. 10-Formyltetrahydrofolate + 1-(5'-Phosphoribosyl)-5-amino-4-imidazolecarboxamide <=> Tetrahydrofolate + 1-(5'-Phosphoribosyl)-5-formamido-4-imidazolecarboxamide (R04560, EC 2.1.2.3). Catalysed by phosphoribosylaminoimidazolecarboxamide formyltransferase / IMP cyclohydrolase: purH (KFV12_04995).
11. 1-(5'-Phosphoribosyl)-5-formamido-4-imidazolecarboxamide <=> IMP. IMP + H2O <=> 1-(5'-Phosphoribosyl)-5-formamido-4-imidazolecarboxamide (R01127, EC 3.5.4.10). Catalysed by phosphoribosylaminoimidazolecarboxamide formyltransferase / IMP cyclohydrolase: purH.

Guanine ribonucleotide biosynthesis, IMP => GDP,GTP (module M00050, complete in this genome):
1. IMP => Xanthosine 5'-phosphate. IMP + NAD+ + H2O <=> Xanthosine 5'-phosphate + NADH + H+ (R01130, EC 1.1.1.205). Catalysed by IMP dehydrogenase: guaB (KFV12_13190).
2. Xanthosine 5'-phosphate => GMP. ATP + Xanthosine 5'-phosphate + Ammonia <=> AMP + Diphosphate + GMP (R01230, EC 6.3.5.2). Catalysed by GMP synthase (glutamine-hydrolysing): guaA (KFV12_13185). Alternatively: ATP + Xanthosine 5'-phosphate + L-Glutamine + H2O <=> AMP + Diphosphate + GMP + L-Glutamate (R01231, EC 6.3.5.2). Catalysed by GMP synthase (glutamine-hydrolysing): guaA.
3. GMP <=> GDP. ATP + GMP <=> ADP + GDP (R00332, EC 2.7.4.8). Catalysed by guanylate kinase: gmk (KFV12_05705).
4. GDP <=> GTP. ATP + GDP <=> ADP + GTP (R00330, EC 2.7.4.6). Catalysed by nucleoside-diphosphate kinase: ndk (KFV12_07705).

Adenine ribonucleotide biosynthesis, IMP => ADP,ATP (module M00049, complete in this genome):
1. IMP => N6-(1,2-Dicarboxyethyl)-AMP. GTP + IMP + L-Aspartate <=> GDP + Orthophosphate + N6-(1,2-Dicarboxyethyl)-AMP (R01135, EC 6.3.4.4). Catalysed by adenylosuccinate synthase: KFV12_00100.
2. N6-(1,2-Dicarboxyethyl)-AMP => AMP. N6-(1,2-Dicarboxyethyl)-AMP <=> Fumarate + AMP (R01083, EC 4.3.2.2). Catalysed by adenylosuccinate lyase: purB.
3. AMP <=> ADP. ATP + AMP <=> 2 ADP (R00127, EC 2.7.4.3). Catalysed by adenylate kinase: KFV12_01830.
4. ADP <=> ATP. ATP + NDP <=> ADP + Nucleoside triphosphate (R00331, EC 2.7.4.6). Catalysed by nucleoside-diphosphate kinase: ndk.

Deoxyribonucleotide biosynthesis, ADP/GDP/CDP/UDP => dATP/dGTP/dCTP/dUTP (module M00053, complete in this genome):
1. ADP => dADP. dADP + Thioredoxin disulfide + H2O <=> Thioredoxin + ADP (R02017, EC 1.17.4.1). Catalysed by ribonucleoside-diphosphate reductase alpha chain: nrdE (KFV12_03790); ribonucleoside-diphosphate reductase beta chain: nrdF (KFV12_03795).
2. dADP <=> dATP. ATP + dADP <=> ADP + dATP (R01137, EC 2.7.4.6). Catalysed by nucleoside-diphosphate kinase: ndk.
3. New starting compound: GDP => dGDP. dGDP + Thioredoxin disulfide + H2O <=> GDP + Thioredoxin (R02019, EC 1.17.4.1). Catalysed by ribonucleoside-diphosphate reductase alpha chain: nrdE; ribonucleoside-diphosphate reductase beta chain: nrdF.
4. dGDP <=> dGTP. ATP + dGDP <=> ADP + dGTP (R01857, EC 2.7.4.6). Catalysed by nucleoside-diphosphate kinase: ndk.
5. New starting compound: CDP => dCDP. dCDP + Thioredoxin disulfide + H2O <=> Thioredoxin + CDP (R02024, EC 1.17.4.1). Catalysed by ribonucleoside-diphosphate reductase alpha chain: nrdE; ribonucleoside-diphosphate reductase beta chain: nrdF.
6. dCDP => dCTP. ATP + dCDP <=> ADP + dCTP (R02326, EC 2.7.4.6). Catalysed by nucleoside-diphosphate kinase: ndk.
7. New starting compound: UDP => dUDP. dUDP + Thioredoxin disulfide + H2O <=> Thioredoxin + UDP (R02018, EC 1.17.4.1). Catalysed by ribonucleoside-diphosphate reductase alpha chain: nrdE; ribonucleoside-diphosphate reductase beta chain: nrdF.
8. dUDP => dUTP. ATP + dUDP <=> ADP + dUTP (R02331, EC 2.7.4.6). Catalysed by nucleoside-diphosphate kinase: ndk.

Further reactions:
* Adenosine => Inosine. Adenosine + H2O <=> Inosine + Ammonia (R01560, EC 3.5.4.4). Catalysed by purine-nucleoside/S-methyl-5'-thioadenosine phosphorylase / adenosine deaminase: pgeF (KFV12_05345).
* Inosine <=> Hypoxanthine. Inosine + Orthophosphate <=> Hypoxanthine + alpha-D-Ribose 1-phosphate (R01863, EC 2.4.2.1). Catalysed by purine-nucleoside phosphorylase: deoD (KFV12_01305); purine-nucleoside/S-methyl-5'-thioadenosine phosphorylase / adenosine deaminase: pgeF.
* Guanosine <=> Guanine. Guanosine + Orthophosphate <=> Guanine + alpha-D-Ribose 1-phosphate (R02147, EC 2.4.2.1). Catalysed by purine-nucleoside phosphorylase: deoD; purine-nucleoside/S-methyl-5'-thioadenosine phosphorylase / adenosine deaminase: pgeF.
* D-Ribose 5-phosphate => 5-Phospho-alpha-D-ribose 1-diphosphate. ATP + D-Ribose 5-phosphate <=> AMP + 5-Phospho-alpha-D-ribose 1-diphosphate (R01049, EC 2.7.6.1). Catalysed by ribose-phosphate pyrophosphokinase: KFV12_12895.
* 1-(5'-Phosphoribosyl)-5-amino-4-imidazolecarboxamide <=> 5-Amino-4-imidazolecarboxyamide. 1-(5'-Phosphoribosyl)-5-amino-4-imidazolecarboxamide + Diphosphate <=> 5-Amino-4-imidazolecarboxyamide + 5-Phospho-alpha-D-ribose 1-diphosphate (R04378, EC 2.4.2.7). Catalysed by adenine phosphoribosyltransferase: KFV12_08710.
* Hypoxanthine => IMP. IMP + Diphosphate <=> Hypoxanthine + 5-Phospho-alpha-D-ribose 1-diphosphate (R01132, EC 2.4.2.8). Catalysed by hypoxanthine phosphoribosyltransferase: hpt (KFV12_12845).
* Adenine <=> Deoxyadenosine. Deoxyadenosine + Orthophosphate <=> Adenine + 2-Deoxy-D-ribose 1-phosphate (R02557, EC 2.4.2.1). Catalysed by purine-nucleoside phosphorylase: deoD.
* Deoxyadenosine => dAMP. ATP + Deoxyadenosine <=> ADP + dAMP (R02089, EC 2.7.1.76). Catalysed by deoxyadenosine/deoxycytidine kinase: KFV12_12500.
* dAMP <=> dADP. ATP + dAMP <=> ADP + dADP (R01547, EC 2.7.4.3). Catalysed by adenylate kinase: KFV12_01830.
* Deoxyinosine <=> Hypoxanthine. Deoxyinosine + Orthophosphate <=> Hypoxanthine + 2-Deoxy-D-ribose 1-phosphate (R02748, EC 2.4.2.1). Catalysed by purine-nucleoside phosphorylase: deoD.
* AMP <=> Adenine. AMP + Diphosphate <=> Adenine + 5-Phospho-alpha-D-ribose 1-diphosphate (R00190, EC 2.4.2.7). Catalysed by adenine phosphoribosyltransferase: KFV12_08710.
* Adenosine <=> Adenine. Adenosine + Orthophosphate <=> Adenine + alpha-D-Ribose 1-phosphate (R01561, EC 2.4.2.1). Catalysed by purine-nucleoside phosphorylase: deoD; purine-nucleoside/S-methyl-5'-thioadenosine phosphorylase / adenosine deaminase: pgeF.
* Xanthine => Xanthosine 5'-phosphate. Xanthosine 5'-phosphate + Diphosphate <=> Xanthine + 5-Phospho-alpha-D-ribose 1-diphosphate (R02142, EC 2.4.2.22, 2.4.2.8). Catalysed by hypoxanthine phosphoribosyltransferase: hpt; xanthine phosphoribosyltransferase: xpt (KFV12_13200).
* Xanthosine <=> Xanthine. Xanthosine + Orthophosphate <=> Xanthine + alpha-D-Ribose 1-phosphate (R02297, EC 2.4.2.1). Catalysed by purine-nucleoside phosphorylase: deoD.
* ATP => dATP. ATP + Formate <=> dATP + CO2 + H2O (R11634, EC 1.1.98.6). Catalysed by ribonucleoside-triphosphate reductase (formate): nrdD (KFV12_12250).
* GMP => IMP. IMP + Ammonia + NADP+ <=> GMP + NADPH + H+ (R01134, EC 1.7.1.7). Catalysed by GMP reductase: guaC (KFV12_06485).
* Guanine => GMP. GMP + Diphosphate <=> Guanine + 5-Phospho-alpha-D-ribose 1-diphosphate (R01229, EC 2.4.2.22, 2.4.2.8). Catalysed by hypoxanthine phosphoribosyltransferase: hpt; xanthine phosphoribosyltransferase: xpt.
* dGTP => dGMP. dGTP + H2O <=> dGMP + Diphosphate (R01855, EC 3.6.1.-). Catalysed by XTP/dITP diphosphohydrolase: KFV12_08935.
* Deoxyguanosine <=> dGMP. ATP + Deoxyguanosine <=> ADP + dGMP (R01967, EC 2.7.1.113). Catalysed by deoxyguanosine kinase: KFV12_12495.
* dGMP <=> dGDP. ATP + dGMP <=> ADP + dGDP (R02090, EC 2.7.4.8). Catalysed by guanylate kinase: gmk.
* N6-Succino-2-amino-2'-deoxyadenylate => dZMP. N6-Succino-2-amino-2'-deoxyadenylate <=> dZMP + Fumarate (R12851, EC 4.3.2.2). Catalysed by adenylosuccinate lyase: purB.
* dZMP => dZDP. dZMP + ATP <=> dZDP + ADP (R12852, EC 2.7.4.8). Catalysed by guanylate kinase: gmk.
* dZDP => dZTP. dZDP + ATP <=> dZTP + ADP (R12853, EC 2.7.4.6). Catalysed by nucleoside-diphosphate kinase: ndk.
* Deoxyguanosine <=> Guanine. Deoxyguanosine + Orthophosphate <=> Guanine + 2-Deoxy-D-ribose 1-phosphate (R01969, EC 2.4.2.1). Catalysed by purine-nucleoside phosphorylase: deoD.
* GTP => Guanosine 3'-diphosphate 5'-triphosphate. ATP + GTP <=> AMP + Guanosine 3'-diphosphate 5'-triphosphate (R00429, EC 2.7.6.5). Catalysed by GTP diphosphokinase / guanosine-3',5'-bis(diphosphate) 3'-diphosphatase: KFV12_08705; GTP pyrophosphokinase: KFV12_03440, KFV12_04635.
* Guanosine 3'-diphosphate 5'-triphosphate <=> Guanosine 3',5'-bis(diphosphate). Guanosine 3'-diphosphate 5'-triphosphate + H2O <=> Guanosine 3',5'-bis(diphosphate) + Orthophosphate (R03409, EC 3.6.1.11, 3.6.1.40). Catalysed by exopolyphosphatase / guanosine-5'-triphosphate,3'-diphosphate pyrophosphatase: ppx (KFV12_10355).
* Guanosine 3',5'-bis(diphosphate) <=> GDP. Guanosine 3',5'-bis(diphosphate) + H2O <=> GDP + Diphosphate (R00336, EC 3.1.7.2). Catalysed by GTP diphosphokinase / guanosine-3',5'-bis(diphosphate) 3'-diphosphatase: KFV12_08705.
* GTP => dGTP. GTP + Formate <=> dGTP + CO2 + H2O (R11633, EC 1.1.98.6). Catalysed by ribonucleoside-triphosphate reductase (formate): nrdD.
* IDP <=> ITP. ATP + IDP <=> ADP + ITP (R00722, EC 2.7.4.6). Catalysed by nucleoside-diphosphate kinase: ndk.
* ITP => IMP. ITP + H2O <=> IMP + Diphosphate (R00720, EC 3.6.1.66). Catalysed by XTP/dITP diphosphohydrolase: KFV12_08935.
* ADP-ribose => D-Ribose 5-phosphate. ADP-ribose + H2O <=> AMP + D-Ribose 5-phosphate (R01054, EC 3.6.1.13, 3.6.1.-). Catalysed by ADP-ribose diphosphatase: KFV12_07860.
* alpha-D-Ribose 1-phosphate <=> D-Ribose 5-phosphate (R01057, EC 5.4.2.2, 5.4.2.7). Catalysed by phosphoglucomutase: KFV12_05445; phosphopentomutase: deoB (KFV12_11910).
* XTP => Xanthosine 5'-phosphate. XTP + H2O <=> Xanthosine 5'-phosphate + Diphosphate (R02720, EC 3.6.1.66). Catalysed by XTP/dITP diphosphohydrolase: KFV12_08935.
* dIDP <=> dITP. ATP + dIDP <=> ADP + dITP (R03530, EC 2.7.4.6). Catalysed by nucleoside-diphosphate kinase: ndk.
* dITP => 2'-Deoxyinosine 5'-phosphate. dITP + H2O <=> 2'-Deoxyinosine 5'-phosphate + Diphosphate (R03531, EC 3.6.1.66). Catalysed by XTP/dITP diphosphohydrolase: KFV12_08935.
* 2',3'-Cyclic AMP => 3'-AMP. 2',3'-Cyclic AMP + H2O <=> 3'-AMP (R03537, EC 3.1.4.16). Catalysed by 2',3'-cyclic-nucleotide 2'-phosphodiesterase / 3'-nucleotidase: KFV12_10860; 2',3'-cyclic-nucleotide 2'-phosphodiesterase: KFV12_06215.
* 3'-AMP => Adenosine. 3'-AMP + H2O <=> Adenosine + Orthophosphate (R01562, EC 3.1.3.6). Catalysed by 2',3'-cyclic-nucleotide 2'-phosphodiesterase / 3'-nucleotidase: KFV12_10860.
* 2',3'-Cyclic GMP => Guanosine 3'-phosphate. 2',3'-Cyclic GMP + H2O <=> Guanosine 3'-phosphate (R05135, EC 3.1.4.16). Catalysed by 2',3'-cyclic-nucleotide 2'-phosphodiesterase / 3'-nucleotidase: KFV12_10860; 2',3'-cyclic-nucleotide 2'-phosphodiesterase: KFV12_06215.
* Guanosine 3'-phosphate => Guanosine. Guanosine 3'-phosphate + H2O <=> Guanosine + Orthophosphate (R02148, EC 3.1.3.6). Catalysed by 2',3'-cyclic-nucleotide 2'-phosphodiesterase / 3'-nucleotidase: KFV12_10860.

Modules complete in this genome:
* De novo purine biosynthesis, PRPP + glutamine => IMP (M00048)
* Adenine ribonucleotide biosynthesis, IMP => ADP,ATP (M00049)
* Guanine ribonucleotide biosynthesis, IMP => GDP,GTP (M00050)
* Deoxyribonucleotide biosynthesis, ADP/GDP/CDP/UDP => dATP/dGTP/dCTP/dUTP (M00053)
* PRPP biosynthesis, ribose-5P => PRPP (M00005)
